Pyrimidine metabolism in unclassified Ruminococcaceae (metagenomic species pangenome msp_0669)
Subsystem of Gut microbiome atlas model msp_0669, a genome-scale metabolic model of unclassified Ruminococcaceae (metagenomic species pangenome msp_0669). It holds 40 reactions.
The model file names no subsystems; reactions are grouped by the subsystem or pathway that their identifiers have in BiGG, VMH, KEGG or MetaCyc, so a group may be only a fragment of its pathway.

1. Cytidine-5'-monophosphate phosphoribo(deoxyribo)hydrolase, EC 3.2.2.10
   H2O + CMP <=> ribose-5-phosphate + Cytosine  (cytosol)

2. Cytidine ribohydrolase, EC 3.2.2.8
   H2O + Cytidine <=> D-Ribose + Cytosine  (cytosol)

3. ATP:CMP phosphotransferase, EC 2.7.4.14
   ATP + CMP <=> ADP + CDP  (cytosol)

4. ATP:cytidine 5'-phosphotransferase, EC 2.7.1.48
   ATP + Cytidine => ADP + CMP  (cytosol)

5. UTP:cytidine 5'-phosphotransferase, EC 2.7.1.48
   UTP + Cytidine => UDP + CMP  (cytosol)

6. GTP:cytidine 5'-phosphotransferase, EC 2.7.1.48
   GTP + Cytidine => GDP + CMP  (cytosol)

7. UTP:ammonia ligase(ADP-forming), EC 6.3.4.2
   ATP + NH3 + UTP <=> ADP + Phosphate + CTP + 2 H+  (cytosol)

8. UTP:ammonia ligase(ADP-forming), EC 6.3.4.2
   H2O + ATP + L-Glutamine + UTP => ADP + Phosphate + L-Glutamate + CTP + 2 H+  (cytosol)

9. Carbon-dioxide:L-glutamine amido-ligase (ADP-forming,, EC 6.3.5.5
   H2O + 2 ATP + L-Glutamine + H2CO3 => 2 ADP + Phosphate + L-Glutamate + H+ + Carbamoylphosphate  (cytosol)

10. Carbamoyl-phosphate:L-aspartate carbamoyltransferase, EC 2.1.3.2
   L-Aspartate + Carbamoylphosphate => Phosphate + 2 H+ + N-Carbamoyl-L-aspartate  (cytosol)

11. (S)-Dihydroorotate amidohydrolase, EC 3.5.2.3
   H2O + S-Dihydroorotate <=> H+ + N-Carbamoyl-L-aspartate  (cytosol)

12. ITP:cytidine 5'-phosphotransferase, EC 2.7.1.48
   ITP + Cytidine => CMP + IDP  (cytosol)

13. (S)-Dihydroorotate:(acceptor) oxidoreductase, EC 1.3.1.14, 1.3.99.11, 1.3.3.2
   NADH + H+ + Orotate => NAD + S-Dihydroorotate  (cytosol)

14. Orotidine-5'-phosphate:pyrophosphate phosphoribosyltransferase, EC 2.4.2.10
   PRPP + Orotate => PPi + Orotidylic acid  (cytosol)

15. Orotidine-5'-phosphate carboxy-lyase, EC 4.1.1.23
   H+ + Orotidylic acid <=> CO2 + UMP  (cytosol)

16. ATP:nucleoside-phosphate phosphotransferase, EC 2.7.4.4, 2.7.4.14, 2.7.4.22, 2.7.4.-
   ATP + UMP <=> ADP + UDP  (cytosol)

17. Cytidine aminohydrolase, EC 3.5.4.5
   H2O + H+ + Cytidine => NH3 + Uridine  (cytosol)

18. ATP:uridine 5'-phosphotransferase, EC 2.7.1.48
   ATP + Uridine => ADP + UMP  (cytosol)

19. UTP:uridine 5'-phosphotransferase, EC 2.7.1.48
   UTP + Uridine => UDP + UMP  (cytosol)

20. GTP:uridine 5'-phosphotransferase, EC 2.7.1.48
   GTP + Uridine => GDP + UMP  (cytosol)

21. ITP:uridine 5'-phosphotransferase, EC 2.7.1.48
   ITP + Uridine => IDP + UMP  (cytosol)

22. Uridine:orthophosphate ribosyltransferase, EC 2.4.2.2, 2.4.2.3
   Phosphate + H+ + Uridine <=> Uracil + Ribose 1-phosphate  (cytosol)

23. UMP:pyrophosphate phosphoribosyltransferase, EC 2.4.2.9
   Uracil + PRPP => PPi + UMP  (cytosol)

24. deoxyuridine:orthophosphate 2-deoxy-D-ribosyltransferase, EC 2.4.2.1, 2.4.2.4, 2.4.2.23, 2.4.2.2
   Phosphate + H+ + Deoxyuridine <=> Uracil + deoxyribose-1-phosphate  (cytosol)

25. dGTP:uridine 5'-phosphotransferase, EC 2.7.1.48
   dGTP + Uridine => UMP + dGDP  (cytosol)

26. dUTP:uridine 5'-phosphotransferase, EC 2.7.1.48
   Uridine + dUTP => UMP + dUDP  (cytosol)

27. ATP:dTMP phosphotransferase, EC 2.7.4.4, 2.7.4.9
   ATP + dUMP <=> ADP + dUDP  (cytosol)

28. dGTP:cytidine 5'-phosphotransferase, EC 2.7.1.48
   dGTP + Cytidine => CMP + dGDP  (cytosol)

29. ATP:dTMP phosphotransferase, EC 2.7.4.12, 2.7.4.9
   ATP + dTMP <=> ADP + dTDP  (cytosol)

30. 5,6-Dihydrouracil amidohydrolase, EC 3.5.2.2
   H2O + Hydrouracil => H+ + 3-Ureidopropanoate  (cytosol)

31. Deoxycytidine aminohydrolase, EC 3.5.4.14, 3.5.4.5
   H2O + H+ + Deoxycytidine => NH3 + Deoxyuridine  (cytosol)

32. ATP:deoxyuridine 5'-phosphotransferase, EC 2.7.1.21
   ATP + Deoxyuridine => ADP + dUMP  (cytosol)

33. 5'-nucleotidase (dUMP), EC 3.1.3.5, 3.1.3.5
   H2O + dUMP => Phosphate + H+ + Deoxyuridine  (cytosol)

34. 5,6-Dihydrothymine amidohydrolase, EC 3.5.2.2
   H2O + Dihydrothymine => H+ + 3-Ureidoisobutyrate  (cytosol)

35. ATP:pseudouridine 5'-phosphotransferase, EC 2.7.1.83
   ATP + Pseudouridine => ADP + Pseudouridine 5'-phosphate  (cytosol)

36. Ribonucleotide reductase: UTP, EC 1.17.4.2
   UTP + trdrd => H2O + dUTP + trdox  (cytosol)

37. dUTP nucleotidohydrolase, EC 3.6.1.19, 3.6.1.23
   H2O + dUTP => PPi + dUMP  (cytosol)

38. dUTP:cytidine 5'-phosphotransferase, EC 2.7.1.48
   dUTP + Cytidine => CMP + dUDP  (cytosol)

39. TRDR, EC 1.6.4.5, 1.8.1.9
   NADP + trdrd => NADPH + H+ + trdox  (cytosol)

40. 2'-Deoxyuridine 5'-diphosphate:oxidized-thioredoxin, EC 1.17.4.1
   UDP + trdrd => H2O + dUDP + trdox  (cytosol)